phospholipid remodeling (phosphatidylcholine, yeast)

Organism: Phaseolus vulgaris
Source: CommonbeanCyc enzyme list, placed on PMN pathways by enzyme name (computationally predicted pathway/genome database)

Identifier: PWY-7416
Pathway class: Phosphatidylcholine Biosynthesis
Linked pathways: 1,2-dipalmitoyl-phosphatidylcholine -> phosphatidylcholine biosynthesis V
Evidence in the reference record: experimental
References: PMID 22345606, 14321173, 31173, 14413818, 17726007, 16339082, 22090344, 19608739, 7871882, 16135509, 16267052, 20332534, 9930410, 15588229

Summary (from the reference record of this pathway):
The homeostasis of glycerophospholipids constitutes an indispensable element for buildup, maintenance and component dynamics of cell membranes in all organisms. The many different phospholipid molecular species found in yeast basically vary in their composition of fatty acids esterified to the sn-1 and sn-2 position of a phosphorylated glycerol and a head group which can either be a choline, ethanolamine, L-serine, myo-inositol or the one phospholipid without a head group, i.e. phosphatidate (for example 1-18:1-2-18:1-phosphatidylethanolamine) [PMID 14321173, 22345606]. After the de novo synthesis of phospholipids in the Kennedy pathway (see diacylglycerol and triacylglycerol biosynthesis, phosphatidylcholine biosynthesis I) glycerophospholipids can be degraded (see triacylglycerol degradation, phospholipids degradation) and remodeled (this pathway; see also phospholipid remodeling (phosphatidylethanolamine) and phospholipid remodeling (phosphatidate)). The latter has been proposed by William E.M. Lands [PMID 14413818] who describes in the eponymous 'Lands cycle' a de-acylation-re-acylation process of phospholipids typically characterized by saturated acyl chains at the sn-1 and unsaturated acyl chains at the sn-2 position [PMID 7871882].

This remodeling process starts with the de-acylation at the sn-2 position of phospholipids catalyzed by phospholipases (e.g. phospholipase A2) generating the corresponding lyso-phospholipids. The resulting lyso-phospholipids represent the substrates for acyl-CoA dependent lyso-phospholipid acyltransferases or phospholipid transacylases which can re-acylate the sn-2 position. Generally, the Lands cycle constitutes an exchange of fatty acids at the sn-2 position which is an substantial factor in the maintenance of the homeostasis of phospholipids [PMID 17010666]. This de- and re-acylation process translates into many physiological functions, for example increasing membrane fluidity through a higher percentage of unsaturated acyl chains, re-esterification of exogenous lyso-phospholipids [PMID 17726007], buffering excess toxic fatty acids [PMID 22090344, 19608739] and maintenance of the intrinsic membrane curvature necessary to preserve membrane integrity [PMID 16339082, 31173].

In the phosphatidylcholine remodeling pathway the de-acylation of 1,2-dipalmitoyl-phosphatidylcholine is catalyzed by the phospholipase A2 activity of the triacylglycerol lipase TGL4p [PMID 16135509, 16267052, 20332534] whereas the re-acylation of 1-16:0-2-lysophosphatidylcholine is carried out by the acyl-CoA dependent lyso-phosphatidylcholine acyltransferase (TAZ1p) [PMID 9930410, 15588229]. Phosphatidylcholine (PC) is a very dominant phospholipid species in membranes of most eukaryotic organisms [PMID 17010666] and as such its homeostasis must be under a very tight control to ensure the proper functioning of cell membranes [PMID 16339082].

Steps:
1. 1,2-dipalmitoyl-phosphatidylcholine + H2O => 1-16:0-2-lysophosphatidylcholine + palmitate + H+ (EC 3.1.1.4; RXN-15065)
   no enzyme is linked to this step in the database
   follows step 2
2. 1-16:0-2-lysophosphatidylcholine + palmitoyl-CoA <=> 1,2-dipalmitoyl-phosphatidylcholine + coenzyme A (EC 2.3.1.23; RXN-15066)
   no enzyme is linked to this step in the database
   follows step 3
3. a phosphatidylcholine + a 1,2-diacyl-sn-glycerol => a triacyl-sn-glycerol + a 2-lysophosphatidylcholine (EC 2.3.1.158; RXN-1641)
   enzyme: Phospholipid:diacylglycerol acyltransferase, encoded by Phvul.010G132900, Phvul.011G088800, Phvul.003G133000, Phvul.001G163200

Genes (4): Phvul.010G132900, Phvul.011G088800, Phvul.003G133000, Phvul.001G163200
